Glutamate metabolism in Syntrophomonas zehnderi OL 4
Subsystem of EMBL GEMs Syntrophomonas zehnderi OL 4, a genome-scale metabolic model of Syntrophomonas zehnderi OL 4. It holds 5 reactions and 11 genes.
The model file names no subsystems; reactions are grouped by the subsystem or pathway that their identifiers have in BiGG, VMH, KEGG or MetaCyc, so a group may be only a fragment of its pathway.

1. Glutamine synthetase (GLNS), EC 6.3.1.2
   ATP + L-Glutamate + Ammonium => ADP + L-Glutamine + H+ + Phosphate  (cytosol)
   Genes: WP_046496647.1 or WP_046497074.1 or WP_046498760.1

2. Glutamate synthase  NADH2 (GLUSx), EC 1.4.1.14
   2-Oxoglutarate + L-Glutamine + H+ + NADH => 2 L-Glutamate + NAD+  (cytosol)
   Genes: WP_046497076.1 and WP_046497080.1 and WP_046497218.1 and WP_052729653.1 and WP_052729654.1

3. Glutamate Decarboxylase (GLUDC), EC 4.1.1.15
   L-Glutamate + H+ => 4-Aminobutanoate + CO2  (cytosol)
   Genes: WP_046496111.1

4. Glutamate dehydrogenase  NAD (GLUDxi), EC 1.4.1.4
   L-Glutamate + H2O + NAD+ => 2-Oxoglutarate + H+ + NADH + Ammonium  (cytosol)
   Genes: WP_046495308.1

5. Glutamate dehydrogenase (NADP) (GLUDy), EC 1.4.1.4
   L-Glutamate + H2O + NADP+ <=> 2-Oxoglutarate + H+ + NADPH + Ammonium  (cytosol)
   Genes: WP_046495308.1 or WP_046496096.1

Genes: WP_046496647.1, WP_046497074.1, WP_046498760.1, WP_046496111.1, WP_046495308.1, WP_046496096.1, WP_046497076.1, WP_046497080.1, WP_046497218.1, WP_052729653.1, WP_052729654.1